acetaldehyde biosynthesis II

Organism: Zea mays CML103
Source: MaizeGDB_E2P2_CML103 E2P2 pathway table (computationally predicted pathway/genome database)

Steps:
1. H+ + pyruvate => acetaldehyde + CO2 (EC 4.1.1.1; RXN-6161)
   enzyme: pyruvate decarboxylase, encoded by Zm00021ab013660, Zm00021ab178770, Zm00021ab307690, Zm00021ab337170, Zm00021ab342120, Zm00021ab358420

Genes (6): Zm00021ab013660, Zm00021ab178770, Zm00021ab307690, Zm00021ab337170, Zm00021ab342120, Zm00021ab358420

Identifier: PWY-6330
Synonyms: PDH-bypass; ligt-dark transition acetaldehyde biosynthesis
Pathway class: Acetaldehyde Biosynthesis; Phytoalexin Biosynthesis
Expected taxonomic range: Viridiplantae
Expected taxonomic range: Viridiplantae
References: PMID 19698964, 16666209, 16665586, 19538397

Summary (from the reference record of this pathway):
Acetaldehyde is one of the products that are released by plants into the atmosphere. This compound is reactive and of immense interest to atmospheric chemists, who are not able to account for large amounts of biogenic acetaldehyde [PMID 19538397]. Two models that explain the biosynthesis of acetaldehyde have been proposed. According to the model depicted here, which is related to light-dark transition, acetaldehyde is produced as a correction for imbalance in the cytosolic and mitochondrial pyruvate concentrations. This pathway premises on the hypothesis that the acetaldehyde is synthesized in the leaf itself by the action of tissue localized pyruvate decarboxylase, which is usually present in the leaf veins and petioles [PMID 19698964]. This pathway is similar to the (pyruvate dehydrogenase) PDH-bypass pathway for acetaldehyde that has been studied in the context of pollen development.
